Cell wall organisation > hemicellulose > arabinogalactan > biosynthesis > beta-1,6-galactosyltransferase
Oropetium thomaeum, MapMan bin assignment (PLAZA 5.0)

Identifier: 21.2.5.1.2
Parent bin: Cell wall organisation > hemicellulose > arabinogalactan > biosynthesis

Genes assigned to this bin (2):
- Ot_Chr6_g12051
- Ot_Chr3_g12862
